Proline biosynthesis in Brasilonema sennae CENA114

Genome GCF_006968745.1 (Cyanobacteriota); 3 of 4 orthologous groups present.

- ProB, Glutamate 5-kinase (COG0263; EC 2.7.2.11): DP114_RS02255 (WP_171975336.1, 369 aa)
- ProA, Gamma-glutamyl phosphate reductase (COG0014; EC 1.2.1.41): DP114_RS27825 (WP_171977660.1, 436 aa), DP114_RS29950 (WP_171977859.1, 421 aa)
- ProC, Pyrroline-5-carboxylate reductase (COG0345; EC 1.5.1.2): DP114_RS06345 (WP_169264446.1, 270 aa), DP114_RS18485 (WP_171976788.1, 273 aa)
Not found in this genome: OCDMu (COG2423)
